Organism: Erigeron canadensis
Source: MapMan bin assignment (PLAZA 5.0)

Phosphocholine phosphatase (3):
ECA232G0753, ECA232G2022, ECA240G2461

Kinase (1):
ECA246G2580

MapMan bin: Lipid metabolism > glycerolipid biosynthesis > phosphatidylcholine > choline homeostasis
Identifier: 5.2.5.5
Parent bin: Lipid metabolism > glycerolipid biosynthesis > phosphatidylcholine
Child terms with annotated genes: Lipid metabolism > glycerolipid biosynthesis > phosphatidylcholine > choline homeostasis > phosphocholine phosphatase (3); Lipid metabolism > glycerolipid biosynthesis > phosphatidylcholine > choline homeostasis > choline kinase (1)
